One subsystem of EMBL GEMs Ilumatobacter nonamiensis YM16 303, a genome-scale metabolic model of Ilumatobacter nonamiensis YM16 303: 12 reactions and 9 genes.
The model file names no subsystems; reactions are grouped by the subsystem or pathway that their identifiers have in BiGG, VMH, KEGG or MetaCyc, so a group may be only a fragment of its pathway.

1. Sedoheptulose 1,7-bisphosphate D-glyceraldehyde-3-phosphate-lyase, EC 4.1.2.13
   Sedoheptulose 1,7-bisphosphate <-> Dihydroxyacetone phosphate + D-Erythrose 4-phosphate  (cytosol)
   Genes: WP_040491225.1

2. Transaldolase, EC 2.2.1.2
   Glyceraldehyde 3-phosphate + Sedoheptulose 7-phosphate <-> D-Erythrose 4-phosphate + D-Fructose 6-phosphate  (cytosol)
   Genes: WP_051063329.1

3. Transketolase, EC 2.2.1.1
   D-Erythrose 4-phosphate + D-Xylulose 5-phosphate <-> D-Fructose 6-phosphate + Glyceraldehyde 3-phosphate  (cytosol)
   Genes: WP_040494679.1

4. Transketolase, EC 2.2.1.1
   Alpha-D-Ribose 5-phosphate + D-Xylulose 5-phosphate <-> Glyceraldehyde 3-phosphate + Sedoheptulose 7-phosphate  (cytosol)
   Genes: WP_040494679.1

5. Beta-D-Glucose-6-phosphate NADP+ 1-oxoreductase, EC 1.1.1.49
   NADP+ + Beta D glucose 6 phosphate -> 6-phospho-D-glucono-1,5-lactone + H+ + NADPH  (cytosol)
   Genes: WP_083915204.1

6. Glucose 6-phosphate dehydrogenase, EC 1.1.1.49
   D-Glucose 6-phosphate + NADP+ <-> 6-phospho-D-glucono-1,5-lactone + H+ + NADPH  (cytosol)
   Genes: WP_083915204.1

7. 6-phosphogluconolactonase, EC 3.1.1.31
   6-phospho-D-glucono-1,5-lactone + H2O -> 6-Phospho-D-gluconate + H+  (cytosol)
   Genes: WP_083914816.1

8. 6-phosphogluconate dehydratase, EC 4.2.1.12
   6-Phospho-D-gluconate -> 2-Dehydro-3-deoxy-D-gluconate 6-phosphate + H2O  (cytosol)
   Genes: WP_040493265.1

9. 2-dehydro-3-deoxy-phosphogluconate aldolase, EC 4.1.2.55
   2-Dehydro-3-deoxy-D-gluconate 6-phosphate -> Glyceraldehyde 3-phosphate + Pyruvate  (cytosol)

10. Phosphogluconate dehydrogenase, EC 1.1.1.44
   6-Phospho-D-gluconate + NADP+ -> CO2 + NADPH + D-Ribulose 5-phosphate  (cytosol)
   Genes: WP_040496542.1

11. Ribulose 5-phosphate 3-epimerase, EC 5.1.3.1
   D-Ribulose 5-phosphate <-> D-Xylulose 5-phosphate  (cytosol)
   Genes: WP_040492487.1

12. Ribose-5-phosphate isomerase, EC 5.3.1.6
   Alpha-D-Ribose 5-phosphate <-> D-Ribulose 5-phosphate  (cytosol)
   Genes: WP_040493153.1

Subsystem: Pentose phosphate pathway